NAD(+) biosynthesis in Pollutimonas harenae

Class: Cofactor biosynthesis. Proteins placed by automatic annotation (unreviewed entries).

Sub-pathway: nicotinate D-ribonucleotide from nicotinate
Step 1 of 1: nicotinate phosphoribosyltransferase (EC 6.3.4.21). Genes: pncB (H0A62_07850, A0A853GZI4)
  5-phospho-alpha-D-ribose 1-diphosphate + nicotinate + ATP + H2O = nicotinate beta-D-ribonucleotide + ADP + phosphate + diphosphate [RHEA:36163]

Sub-pathway: deamido-NAD(+) from nicotinate D-ribonucleotide
Step 1 of 1: nicotinate-nucleotide adenylyltransferase (EC 2.7.7.18). Genes: nadD (H0A62_08510, A0A853GZX0)
  nicotinate beta-D-ribonucleotide + ATP + H(+) = deamido-NAD(+) + diphosphate [RHEA:22860]

Sub-pathway: NAD(+) from deamido-NAD(+) (ammonia route)
Step 1 of 1: NAD(+) synthase (EC 6.3.1.5). Genes: nadE (H0A62_05730, A0A853GSG2)
  deamido-NAD(+) + NH4(+) + ATP = AMP + diphosphate + NAD(+) + H(+) [RHEA:21188]

Sub-pathway: quinolinate from L-kynurenine
Step 3 of 3: 3-hydroxyanthranilate 3,4-dioxygenase (EC 1.13.11.6). Genes: nbaC (H0A62_00160, A0A853GPJ0)
  3-hydroxyanthranilate + O2 = (2Z,4Z)-2-amino-3-carboxymuconate 6-semialdehyde [RHEA:17953]
